Organism: Mus musculus (translated from human by orthology)
Evidence: text mining, prediction, high-throughput screens or automatic expansion of pathway diagrams; not curated as such by hand

Text-mined or predicted regulation:
1. Fos (Protein c-Fos) regulates transcription of [this gene product] [PAZAR, DoRothEA confidence D; PMID 20139302]
2. Transcription factors without a cited paper, each regulates transcription of [this gene product]: Cebpa, E2f4, Ets1, Foxa1, Gata3, Hnf4a, Spi1, Stat1, Tfap2c [PAZAR, DoRothEA confidence D]; Cebpz, Irf3, Nr2c2 [ReMap, DoRothEA confidence D]; Egr1 [PAZAR, ReMap, DoRothEA confidence B]; Ep300 [ENCODE-distal]; Mitf [ARACNe-GTEx, PAZAR, DoRothEA confidence D]; Nfya, Nfyb, Sp1 [ENCODE-proximal]

Target: Ppm1b
Identifier: P36993
Protein name: Protein phosphatase 1B